Organism: Sus scrofa

Inferred computationally, by protein orthology, from the curated human pathway; names of forms and residue numbers follow that pathway's proteins.

Steps:

Step 1. SLIT2 binds Dystroglycan
Inputs: F1S5C4 [extracellular region] + Dystroglycan [plasma membrane]
Outputs: SLIT2:Dystroglycan [plasma membrane]
Where:
  Dystroglycan = complex of DAG1(654-895), DAG1(30-653)
  SLIT2:Dystroglycan = complex of F1S5C4, Dystroglycan
Evidence (PubMed): 23217742

Members (2): DAG1, F1S5C4

Pathway: Regulation of expression of SLITs and ROBOs
Reactome R-SSC-9010553

Parent pathway: Signaling by ROBO receptors

Evidence (PubMed): 27819291, 21729787, 20696379, 23217742, 18701067, 18547144, 22457488, 25242263, 19706539, 20071533, 24012004, 19258013